Organism: Arabidopsis thaliana
Source: MapMan bin assignment (PLAZA 5.0)

Genes assigned to this bin (2):
- AT1G10300 (Nucleolar GTP-binding protein)
- AT1G50920 (Nucleolar GTP-binding protein)

MapMan bin: Protein biosynthesis > ribosome biogenesis > large ribosomal subunit (LSU) > LSU processome > pre-60S ribosomal subunit nuclear assembly > regulatory GTPase (NOG1)
Identifier: 17.1.2.2.1.14
Parent bin: Protein biosynthesis > ribosome biogenesis > large ribosomal subunit (LSU) > LSU processome > pre-60S ribosomal subunit nuclear assembly
